L-lysine degradation via saccharopine pathway in Cephalopterus ornatus

Class: Amino-acid degradation. Proteins placed by automatic annotation (unreviewed entries).

Other members. Genes: Aass (CEPORN_R06584, A0A7K5U6X1), Dlst (CEPORN_R10070, A0A7K5UMZ9)
